Fatty acid biosynthesis in Sulfurimonas paralvinellae

Class: Lipid metabolism. Proteins placed by automatic annotation (unreviewed entries).

Member: enoyl-[acyl-carrier-protein] reductase (NADH) (EC 1.3.1.9). Genes: fabI (FM071_01930, A0A7M1B8J4)
  a 2,3-saturated acyl-[ACP] + NAD(+) = a (2E)-enoyl-[ACP] + NADH + H(+) [RHEA:10240]
Member: beta-ketoacyl-[acyl-carrier-protein] synthase III (EC 2.3.1.180). Genes: fabH (FM071_01835, A0A7M1B613)
  malonyl-[ACP] + acetyl-CoA + H(+) = 3-oxobutanoyl-[ACP] + CO2 + CoA [RHEA:12080]
Member: 3-oxoacyl-[acyl-carrier-protein] reductase (EC 1.1.1.100). Genes: fabG (FM071_02080, A0A7M1B5Z3)
  a (3R)-hydroxyacyl-[ACP] + NADP(+) = a 3-oxoacyl-[ACP] + NADPH + H(+) [RHEA:17397]
Member: beta-ketoacyl-[acyl-carrier-protein] synthase I (EC 2.3.1.41); beta-ketoacyl-[acyl-carrier-protein] synthase II (EC 2.3.1.179). Genes: FM071_02090 (A0A7M1B674)
  a fatty acyl-[ACP] + malonyl-[ACP] + H(+) = a 3-oxoacyl-[ACP] + holo-[ACP] + CO2 [RHEA:22836]
  (9Z)-hexadecenoyl-[ACP] + malonyl-[ACP] + H(+) = 3-oxo-(11Z)-octadecenoyl-[ACP] + holo-[ACP] + CO2 [RHEA:55040]
Other members. Genes: acpP (FM071_02085, A0A7M1B5Z8)
